L-valine biosynthesis in Sphingobacterium corticibacter

Class: Amino-acid biosynthesis. Proteins placed by automatic annotation (unreviewed entries).

Sub-pathway: L-valine from pyruvate
Step 1 of 4: acetolactate synthase (EC 2.2.1.6). Genes: ilvB (DC487_00905, A0A2T8HL97), ilvN (DC487_00900, A0A2T8HLE6)
  2 pyruvate + H(+) = (2S)-2-acetolactate + CO2 [RHEA:25249]
Step 2 of 4: ketol-acid reductoisomerase (NADP(+)) (EC 1.1.1.86); ketol-acid reductoisomerase [NAD(P)(+)] (EC 1.1.1.383). Genes: ilvC (DC487_00890, A0A2T8HL84)
  (2R)-2,3-dihydroxy-3-methylbutanoate + NADP(+) = (2S)-2-acetolactate + NADPH + H(+) [RHEA:22068]
  (2R,3R)-2,3-dihydroxy-3-methylpentanoate + NADP(+) = (S)-2-ethyl-2-hydroxy-3-oxobutanoate + NADPH + H(+) [RHEA:13493]
Step 3 of 4: dihydroxy-acid dehydratase (EC 4.2.1.9). Genes: ilvD (DC487_00910, A0A2T8HLD3)
  (2R,3R)-2,3-dihydroxy-3-methylpentanoate = (S)-3-methyl-2-oxopentanoate + H2O [RHEA:27694]
  (2R)-2,3-dihydroxy-3-methylbutanoate = 3-methyl-2-oxobutanoate + H2O [RHEA:24809]
Step 4 of 4: branched-chain-amino-acid transaminase (EC 2.6.1.42). Genes: DC487_12150 (A0A2T8HHI3), ilvE (DC487_00915, A0A2T8HLB6)
  L-isoleucine + 2-oxoglutarate = (S)-3-methyl-2-oxopentanoate + L-glutamate [RHEA:24801]
  L-valine + 2-oxoglutarate = 3-methyl-2-oxobutanoate + L-glutamate [RHEA:24813]
  L-leucine + 2-oxoglutarate = 4-methyl-2-oxopentanoate + L-glutamate [RHEA:18321]
